Organism: Sneathiella litorea. Proteins placed by automatic annotation (unreviewed entries).

Sub-pathway: pyridoxine 5'-phosphate from D-erythrose 4-phosphate
Step 4 of 5: 4-hydroxythreonine-4-phosphate dehydrogenase (EC 1.1.1.262). Genes: pdxA (GQE98_09950, A0A6L8W768)
  4-(phosphooxy)-L-threonine + NAD(+) = 3-amino-2-oxopropyl phosphate + CO2 + NADH [RHEA:32275]
Step 5 of 5: pyridoxine 5'-phosphate synthase (EC 2.6.99.2). Genes: pdxJ (GQE98_09065, A0A6L8W6P6)
  3-amino-2-oxopropyl phosphate + 1-deoxy-D-xylulose 5-phosphate = pyridoxine 5'-phosphate + phosphate + 2 H2O + H(+) [RHEA:15265]

Pathway: pyridoxine 5'-phosphate biosynthesis (cofactor biosynthesis) in Sneathiella litorea.
